Regulon: GRMZM2G162840 targets
Species: Zea mays
Database: PlantRegMap
Family: Trihelix
Method: promoter scan with the factor's binding motif, no further support

Genes with the motif in their promoter (746):
GRMZM2G026724, GRMZM2G151811, GRMZM2G010328, GRMZM2G012501, GRMZM2G099740, GRMZM2G121303, GRMZM2G175818, GRMZM2G005980, GRMZM2G346693, GRMZM5G818887, GRMZM2G115453, GRMZM2G415343, GRMZM2G180406, GRMZM2G123428, GRMZM2G058394, AC214648.3_FG003, GRMZM2G170826, GRMZM2G320591, GRMZM2G110834, GRMZM2G027135, GRMZM2G032182, GRMZM2G096092, GRMZM2G417658, GRMZM2G169365, GRMZM2G161072,
GRMZM2G057116, GRMZM2G395392, GRMZM2G051793, GRMZM5G879527, GRMZM2G087165, GRMZM2G069765, GRMZM2G161507, GRMZM2G150648, GRMZM2G057522, GRMZM2G056756, GRMZM2G065144, GRMZM2G089285, GRMZM2G038532, GRMZM2G010061, AC216045.2_FG005, GRMZM2G180782, GRMZM2G163542, GRMZM2G044797, GRMZM2G303661, GRMZM2G119494, GRMZM6G942746, GRMZM2G056357, GRMZM2G495846, GRMZM2G062244, GRMZM2G135073,
GRMZM2G095348, GRMZM2G070113, GRMZM2G081012, GRMZM2G115921, GRMZM2G178333, GRMZM2G058070, GRMZM2G116785, GRMZM2G058765, GRMZM2G012992, GRMZM2G055420, GRMZM2G003038, GRMZM2G078416, GRMZM2G174610, GRMZM2G017103, GRMZM2G148940, GRMZM2G001661, GRMZM2G364172, GRMZM2G375172, GRMZM2G016720, AC211652.4_FG003, AC183514.3_FG006, GRMZM2G462623, AC197770.3_FG002, GRMZM2G179810, GRMZM2G087525,
GRMZM2G360339, GRMZM2G131135, GRMZM2G019121, GRMZM2G151542, GRMZM2G163418, GRMZM2G301512, GRMZM2G037226, GRMZM2G032350, GRMZM2G064330, GRMZM2G048559, GRMZM2G113382, AC198766.3_FG005, GRMZM2G003307, GRMZM2G149988, GRMZM2G011553, GRMZM2G062632, GRMZM2G168590, GRMZM2G116876, GRMZM2G151332, GRMZM2G107565, GRMZM2G062531, GRMZM2G164182, AC203777.3_FG001, GRMZM2G056988, GRMZM2G102596,
GRMZM2G110395, GRMZM2G007848, GRMZM2G178734, GRMZM2G302549, GRMZM2G040803, AC235543.1_FG002, GRMZM2G133314, GRMZM2G059544, GRMZM2G414879, GRMZM2G034631, GRMZM2G033230, GRMZM5G808350, GRMZM2G130425, GRMZM2G484919, GRMZM2G026855, AC233953.1_FG004, GRMZM2G134308, MIR399b, GRMZM2G559822, GRMZM2G000326, GRMZM2G165137, GRMZM2G168386, GRMZM2G152059, GRMZM2G128518, GRMZM2G343024,
AC194965.4_FG004, GRMZM2G150656, GRMZM2G171796, GRMZM2G090929, GRMZM2G397297, GRMZM2G085751, GRMZM2G055970, GRMZM2G076778, GRMZM2G359589, GRMZM2G132978, GRMZM2G001551, GRMZM2G095211, GRMZM2G173128, GRMZM2G069316, GRMZM2G364748, GRMZM2G065669, GRMZM2G019898, GRMZM2G024655, GRMZM5G837325, GRMZM2G141848, GRMZM2G104955, GRMZM2G075019, AC218148.2_FG008, GRMZM2G022107, GRMZM2G450863,
GRMZM2G066120, GRMZM2G033352, GRMZM2G540210, GRMZM2G086805, GRMZM2G096211, GRMZM2G318213, GRMZM2G467893, GRMZM2G574782, GRMZM2G136170, GRMZM5G836471, GRMZM2G035451, GRMZM2G063271, GRMZM2G459715, GRMZM2G303536, GRMZM2G060249, GRMZM2G429899, GRMZM2G380015, GRMZM2G145563, GRMZM2G021439, GRMZM2G031033, GRMZM2G352339, GRMZM2G518381, GRMZM2G034421, GRMZM2G129508, GRMZM2G166940,
GRMZM2G126349, GRMZM2G132093, GRMZM2G083847, GRMZM2G092268, AC204540.3_FG001, GRMZM2G008539, AC199039.3_FG003, GRMZM2G018103, GRMZM2G165485, GRMZM2G119773, GRMZM2G049536, GRMZM2G438811, GRMZM2G042443, GRMZM2G029027, GRMZM2G007206, GRMZM2G356355, GRMZM2G172274, GRMZM2G001724, sm1, GRMZM2G112337, GRMZM2G701711, GRMZM2G080917, GRMZM2G057590, GRMZM5G863467, GRMZM2G172011,
AC214445.2_FG002, GRMZM2G133972, gz27, GRMZM2G139973, GRMZM5G805874, GRMZM2G106105, GRMZM2G120740, GRMZM2G152952, GRMZM2G112278, GRMZM2G161666, GRMZM2G090849, GRMZM2G064710, GRMZM2G140201, AC188831.3_FG005, GRMZM2G054111, GRMZM2G167521, GRMZM2G016382, GRMZM2G111455, GRMZM2G123355, GRMZM2G078781, GRMZM2G039976, GRMZM2G469061, GRMZM2G454702, GRMZM2G080044, GRMZM2G034120,
GRMZM2G140070, GRMZM2G078656, GRMZM2G019673, GRMZM2G446960, GRMZM2G172826, GRMZM2G427807, GRMZM2G171484, GRMZM2G107745, GRMZM2G021864, GRMZM2G156506, GRMZM2G091558, GRMZM2G146142, GRMZM2G123876, GRMZM2G078154, GRMZM2G034019, GRMZM5G851405, GRMZM2G168020, GRMZM5G855396, GRMZM2G074427, GRMZM5G850567, GRMZM2G044992, GRMZM2G508335, GRMZM2G060400, GRMZM2G497829, GRMZM2G176028,
GRMZM2G155111, GRMZM5G835747, GRMZM2G590033, GRMZM2G129209, GRMZM2G029756, GRMZM2G020859, GRMZM2G071468, GRMZM2G015126, GRMZM2G127139, GRMZM2G111906, GRMZM2G077202, GRMZM2G045844, GRMZM5G857087, GRMZM2G381318, GRMZM2G179633, GRMZM2G374385, GRMZM2G035068, GRMZM2G587543, GRMZM2G174202, GRMZM2G018336, GRMZM2G126216, GRMZM2G117776, GRMZM2G478621, GRMZM5G840013, GRMZM2G450501,
GRMZM5G811797, GRMZM2G332976, GRMZM2G161908, GRMZM2G414696, AC207328.3_FG003, GRMZM2G027437, GRMZM2G154328, GRMZM2G101036, GRMZM2G030494, GRMZM2G045507, GRMZM2G078200, GRMZM2G121790, GRMZM2G069726, GRMZM2G153987, GRMZM2G383425, GRMZM2G136372, GRMZM2G076225, GRMZM2G061182, GRMZM2G452150, GRMZM2G058105, GRMZM2G065355, GRMZM2G156121, GRMZM2G151273, GRMZM2G401874, GRMZM2G007441,
GRMZM2G049687, GRMZM5G893055, AC208855.3_FG002, GRMZM2G151580, AC177860.4_FG002, GRMZM2G152051, GRMZM2G123765, GRMZM5G825226, GRMZM2G107629, GRMZM2G069603, GRMZM2G323082, GRMZM2G162690, GRMZM2G051848, GRMZM2G077845, GRMZM2G033273, GRMZM2G062129, GRMZM2G126106, AC188718.3_FG005, GRMZM2G175008, GRMZM2G135322, GRMZM2G132162, GRMZM2G049422, GRMZM2G009998, GRMZM2G077479, GRMZM2G097226,
GRMZM2G440537, GRMZM2G116135, GRMZM2G132450, GRMZM2G146694, GRMZM2G406376, GRMZM2G119714, GRMZM2G127598, GRMZM6G334745, GRMZM2G174511, GRMZM2G153476, GRMZM2G095782, GRMZM2G116563, GRMZM2G097364, GRMZM2G087197, GRMZM2G445958, GRMZM5G836827, GRMZM2G181519, GRMZM2G339820, GRMZM2G356935, GRMZM2G147619, GRMZM2G155991, GRMZM2G137077, GRMZM2G468439, GRMZM2G033855, GRMZM2G110500,
GRMZM2G024647, GRMZM2G143234, GRMZM2G082191, GRMZM2G082613, GRMZM2G105221, GRMZM2G088834, GRMZM2G017603, GRMZM2G121083, GRMZM2G702471, GRMZM2G446253, GRMZM2G156035, GRMZM2G006727, GRMZM2G432075, GRMZM2G051174, GRMZM2G094083, GRMZM2G106903, GRMZM2G092101, GRMZM2G506660, GRMZM2G702129, GRMZM2G059083, GRMZM2G089466, GRMZM2G406177, GRMZM2G173429, GRMZM2G178775, GRMZM2G012728,
GRMZM2G173615, GRMZM2G106235, GRMZM2G163939, GRMZM2G131024, GRMZM2G145827, GRMZM2G080176, GRMZM2G047875, GRMZM2G159899, GRMZM5G849284, GRMZM2G376727, GRMZM2G342226, GRMZM2G005209, GRMZM2G028136, GRMZM2G152373, GRMZM2G341269, AC155352.2_FG001, GRMZM2G471635, GRMZM2G027851, GRMZM2G095204, GRMZM2G703661, GRMZM2G701979, GRMZM2G052571, GRMZM2G147727, GRMZM2G370985, GRMZM2G060993,
GRMZM5G858730, GRMZM2G163189, AC185593.3_FG003, GRMZM2G150471, GRMZM2G101058, GRMZM2G012600, GRMZM2G409726, GRMZM2G385851, GRMZM2G144146, GRMZM2G036596, GRMZM2G129448, GRMZM5G895064, GRMZM2G170336, GRMZM2G303374, GRMZM2G039857, GRMZM2G000397, AC206425.3_FG004, GRMZM2G124136, GRMZM5G834286, GRMZM2G440363, GRMZM2G165987, GRMZM2G059392, GRMZM2G703641, GRMZM2G124016, GRMZM2G161313,
GRMZM2G147752, GRMZM2G046532, GRMZM2G077981, GRMZM2G419409, GRMZM2G010714, GRMZM2G124532, GRMZM2G380247, AC207225.3_FG001, GRMZM2G094444, GRMZM5G876160, GRMZM2G114371, GRMZM2G399048, GRMZM2G368806, GRMZM2G063163, GRMZM2G156877, GRMZM2G569903, GRMZM2G386991, GRMZM2G013767, GRMZM2G171628, GRMZM2G162238, GRMZM2G136178, GRMZM2G011915, GRMZM5G801651, GRMZM2G150286, GRMZM2G064875,
GRMZM2G314679, GRMZM2G702739, GRMZM2G082376, GRMZM2G149073, GRMZM2G022974, GRMZM2G101646, GRMZM2G446891, GRMZM5G849164, GRMZM2G042893, GRMZM2G147243, GRMZM2G174621, GRMZM2G177621, GRMZM2G139328, GRMZM2G035839, GRMZM2G380197, GRMZM2G156333, GRMZM2G052948, GRMZM2G123624, GRMZM2G098331, GRMZM2G309063, GRMZM2G047905, GRMZM2G168886, GRMZM2G022310, GRMZM2G143205, AC202953.3_FG003,
GRMZM2G309248, GRMZM2G091235, GRMZM2G096115, GRMZM2G152028, GRMZM2G112483, GRMZM2G115395, GRMZM2G119906, GRMZM2G701834, GRMZM2G474229, GRMZM5G811593, GRMZM2G098494, GRMZM2G119894, GRMZM2G178182, GRMZM2G362410, GRMZM2G004041, GRMZM2G107741, GRMZM2G058783, GRMZM2G420004, GRMZM2G079629, AC215605.2_FG007, GRMZM2G169207, GRMZM2G005909, GRMZM2G163998, GRMZM2G400604, GRMZM2G174917,
GRMZM2G336285, GRMZM2G155058, GRMZM2G013650, GRMZM2G030831, GRMZM2G107299, GRMZM2G043182, GRMZM5G881846, GRMZM2G303105, GRMZM2G122290, GRMZM2G177659, GRMZM2G039454, GRMZM2G093164, GRMZM2G134104, GRMZM2G057514, GRMZM5G856653, GRMZM2G022782, GRMZM2G062391, GRMZM2G007453, GRMZM2G399359, AC186309.3_FG002, GRMZM2G091717, GRMZM2G072371, GRMZM2G167787, GRMZM2G088114, GRMZM2G157462,
GRMZM2G011141, GRMZM2G115065, AC187818.3_FG004, GRMZM2G047842, GRMZM2G064988, AC212755.4_FG001, GRMZM2G178192, GRMZM5G862565, GRMZM2G121360, GRMZM2G348675, GRMZM2G079613, GRMZM2G346861, GRMZM2G023906, GRMZM2G166694, GRMZM2G156517, GRMZM2G091285, GRMZM2G170017, GRMZM2G105570, GRMZM2G119270, GRMZM2G072569, GRMZM2G034868, GRMZM2G154344, GRMZM2G002461, GRMZM2G009785, GRMZM2G088413,
GRMZM2G387381, GRMZM2G136889, GRMZM5G842855, GRMZM2G323719, GRMZM2G701645, GRMZM2G399320, GRMZM2G168987, GRMZM2G047434, AC206160.3_FG001, GRMZM2G081583, GRMZM2G000044, GRMZM2G141456, GRMZM2G036564, GRMZM2G362281, AC196202.3_FG007, GRMZM2G088060, GRMZM2G102088, GRMZM2G120922, GRMZM2G000393, GRMZM5G840002, GRMZM2G446350, GRMZM5G831399, GRMZM2G084264, GRMZM2G396927, GRMZM2G111355,
GRMZM2G072462, GRMZM2G424577, GRMZM2G506602, GRMZM2G160316, GRMZM2G130389, GRMZM2G073942, GRMZM2G013538, GRMZM2G339848, GRMZM2G030280, GRMZM2G028700, GRMZM2G415433, GRMZM2G063519, GRMZM2G010016, GRMZM2G151009, GRMZM2G008748, GRMZM2G332410, GRMZM2G018126, GRMZM5G804515, AC209073.3_FG002, GRMZM2G165917, GRMZM2G415470, GRMZM2G154496, AC149818.2_FG008, GRMZM2G149935, GRMZM2G435627,
GRMZM2G365185, GRMZM2G134480, GRMZM2G140917, GRMZM2G076705, GRMZM2G119361, GRMZM2G434500, GRMZM2G401328, GRMZM2G470671, GRMZM2G506905, GRMZM2G060167, GRMZM2G400439, GRMZM2G172386, GRMZM5G807019, AC205122.4_FG009, GRMZM2G170595, GRMZM2G049525, GRMZM2G704192, GRMZM2G149189, GRMZM2G024484, GRMZM2G104363, GRMZM2G085613, GRMZM2G179270, GRMZM2G380619, GRMZM2G307368, GRMZM2G177631,
GRMZM2G119133, GRMZM2G134980, GRMZM2G317098, GRMZM2G021807, GRMZM2G037461, GRMZM2G102502, AC217271.3_FG002, GRMZM2G379437, GRMZM2G020302, GRMZM2G049811, GRMZM2G053261, GRMZM2G131012, GRMZM2G334216, GRMZM2G428201, GRMZM2G095299, GRMZM5G857404, GRMZM5G833998, GRMZM2G133781, GRMZM2G151977, GRMZM2G121514, GRMZM2G144705, GRMZM2G127581, GRMZM2G344187, GRMZM2G464272, GRMZM2G046966,
GRMZM2G091373, GRMZM2G467703, GRMZM2G069454, GRMZM2G042195, GRMZM2G118597, GRMZM2G043294, GRMZM2G036764, GRMZM2G111850, GRMZM2G350819, GRMZM5G886785, GRMZM2G027107, GRMZM2G124577, GRMZM2G116376, AC214507.3_FG001, GRMZM2G498079, GRMZM2G064005, AC219156.3_FG002, GRMZM2G092244, GRMZM2G385507, GRMZM2G465999, GRMZM2G005753, GRMZM2G050458, GRMZM5G830949, AC215309.3_FG001, GRMZM2G471517,
GRMZM2G053319, GRMZM2G098153, GRMZM2G104166, GRMZM2G173660, GRMZM2G131939, GRMZM5G800853, GRMZM2G027886, GRMZM2G701900, GRMZM2G106136, AC214485.3_FG004, GRMZM2G111247, GRMZM2G166875, GRMZM2G142806, GRMZM2G174855, GRMZM2G036257, GRMZM2G036019, GRMZM2G306143, GRMZM2G173943, GRMZM2G027683, GRMZM2G165098, GRMZM2G467717, GRMZM2G114904, GRMZM5G854292, GRMZM2G169695, GRMZM2G343859,
GRMZM2G051055, GRMZM2G128212, AC217887.3_FG005, GRMZM2G162056, GRMZM2G167898, GRMZM2G150823, GRMZM2G022014, GRMZM2G348100, GRMZM2G105652, GRMZM2G036826, GRMZM2G494186, GRMZM2G555422, GRMZM2G064250, GRMZM2G317931, GRMZM2G042807, GRMZM2G541704, GRMZM2G021617, GRMZM2G158437, GRMZM2G173911, GRMZM2G048353, GRMZM2G147123, GRMZM2G180330, GRMZM2G351514, AC209819.3_FG010, GRMZM2G086628,
GRMZM2G126832, AC217842.3_FG001, GRMZM2G327564, GRMZM2G122520, GRMZM2G166597, GRMZM2G011862, GRMZM5G808447, GRMZM2G027385, GRMZM2G007012, GRMZM2G096812, GRMZM2G142740, GRMZM2G081907, GRMZM2G057113, GRMZM2G167245, GRMZM2G110066, GRMZM2G465957, GRMZM2G084587, GRMZM2G063880, GRMZM2G008558, GRMZM2G157267, GRMZM2G703274
